ABC transporters - Parasedimentitalea psychrophila
KEGG pathway ppso02010
Organism: Parasedimentitalea psychrophila (Prokaryotes > Bacteria > Alphaproteobacteria > Parasedimentitalea)
Projected from a reference pathway through KEGG orthologs, so not all of it need apply to this organism.
Class: Environmental Information Processing > Membrane transport

Interactions and regulation (reference wiring, genes placed by orthology):
- Key: -> activation, -| inhibition, => induced expression, =| repressed expression, --- binding, -+- dissociation, ..> indirect effect, -/- lost interaction, ... state change.
- Orthophosphate is linked to the complex of pstB + pstA + pstC + QPJ95_08130 [pstS]/QPJ95_19575 [pstS] (relation type not given)
- Tungstate is linked to the complex of QPJ95_03755 [tupC] + QPJ95_03760 [tupB] + QPJ95_03750 [tupA] (relation type not given)
- Nitrate/Nitrite/Cyanate is linked to the complex of QPJ95_14930 [nrtB] + QPJ95_14935 [nrtA] (relation type not given)
- Orthophosphoric monoester is linked to the complex of phnC/QPJ95_13770 [phnC] + phnE + phnD/QPJ95_13765 [phnD] (relation type not given)
- Capsular polysaccharide is linked to the complex of QPJ95_12640 [kpsT] + QPJ95_12635 [kpsE] (relation type not given)
- 4-Amino-5-hydroxymethyl-2-methylpyrimidine/N-Formyl-4-amino-5-aminomethyl-2-methylpyrimidine is linked to the complex of QPJ95_14510 [thiZ] + QPJ95_14505 [thiX] + QPJ95_14520 [thiY] (relation type not given)
- Spermidine/Putrescine is linked to the complex of QPJ95_06690 [potA] group (QPJ95_06690 [potA], QPJ95_11215 [potA], QPJ95_18175 [potA], QPJ95_19455 [potA]) + QPJ95_06685 [potB] group (QPJ95_06685 [potB], QPJ95_11205 [potB], QPJ95_18130 [potB], QPJ95_18165 [potB], QPJ95_19460 [potB]) + QPJ95_06680 [potC] group (QPJ95_06680 [potC], QPJ95_11210 [potC], QPJ95_18125 [potC], QPJ95_18160 [potC], QPJ95_19465 [potC]) + QPJ95_06695 [potD] group (QPJ95_06695 [potD], QPJ95_11220 [potD], QPJ95_18135 [potD], QPJ95_18170 [potD], QPJ95_19470 [potD]) (relation type not given)
- Thiamine is linked to the complex of QPJ95_08420 [thiQ] + QPJ95_08415 [thiP] + thiB (relation type not given)
- Fe3+ is linked to the complex of QPJ95_00220 [afuC]/QPJ95_01435 [afuC]/QPJ95_17680 [afuC] + QPJ95_01430 [afuB]/QPJ95_09145 [afuB]/QPJ95_17675 [afuB] + QPJ95_01440 [afuA] group (QPJ95_01440 [afuA], QPJ95_02605 [afuA], QPJ95_09150 [afuA], QPJ95_17670 [afuA]) (relation type not given)
- Molybdate is linked to the complex of modC + modB + modA (relation type not given)
- L-Cystine is linked to QPJ95_01805 [tcyA] (relation type not given)
- L-Amino acid is linked to the complex of QPJ95_10460 [aapP]/QPJ95_13435 [aapP] + QPJ95_10455 [aapM]/QPJ95_13430 [aapM] + QPJ95_10450 [aapQ]/QPJ95_13425 [aapQ] + QPJ95_10445 [aapJ]/QPJ95_13415 [aapJ] (relation type not given)
- Lipoprotein is linked to the complex of QPJ95_15445 [lolD] + QPJ95_15440 [lolC_E_F] (relation type not given)
- Putrescine is linked to the complex of QPJ95_07405 [potI] + QPJ95_07395 [potG]/QPJ95_18120 [potG] + QPJ95_21485 [potF]/QPJ95_07390 [potF] + QPJ95_07400 [potH] (relation type not given)
- Lipopolysaccharide is linked to the complex of lptB + lptG + lptF (relation type not given)
- Heme is linked to the complex of ccmA + ccmB + QPJ95_13130 [ccmC] (relation type not given)
- Maltose/Maltodextrin is linked to ugpC group (ugpC, QPJ95_19955 [malK], QPJ95_01480 [malK], QPJ95_03810 [malK], QPJ95_18980 [malK], QPJ95_22285 [msmX], QPJ95_01945 [msmX], QPJ95_01950 [msmX]) (relation type not given)
- Betaine/Choline/L-Proline is linked to the complex of QPJ95_01045 [proV]/QPJ95_02200 [proV] + QPJ95_01040 [proW]/QPJ95_02195 [proW] + QPJ95_01050 [proX]/QPJ95_02205 [proX] (relation type not given)
- Galactose oligosaccharide/Cyclomaltodextrin/Maltodextrin is linked to ugpC group (relation type not given)
- L-Valine/L-Leucine/L-Isoleucine is linked to the complex of QPJ95_19845 [livF] group (QPJ95_19845 [livF], QPJ95_22885 [livF], QPJ95_02750 [livF], QPJ95_09135 [livF], QPJ95_11530 [livF], QPJ95_19520 [livF]) + QPJ95_19850 [livG] group (QPJ95_19850 [livG], QPJ95_22880 [livG], QPJ95_02745 [livG], QPJ95_09110 [livG], QPJ95_11525 [livG], QPJ95_19525 [livG]) + QPJ95_19855 [livM] group (QPJ95_19855 [livM], QPJ95_02740 [livM], QPJ95_09125 [livM], QPJ95_11520 [livM], QPJ95_19510 [livM]) + QPJ95_19860 [livH] group (QPJ95_19860 [livH], QPJ95_22870 [livH], QPJ95_02735 [livH], QPJ95_09115 [livH], QPJ95_11515 [livH], QPJ95_19515 [livH]) + QPJ95_19865 [livK] group (QPJ95_19865 [livK], QPJ95_22865 [livK], QPJ95_02730 [livK], QPJ95_09130 [livK], QPJ95_11540 [livK], QPJ95_15785 [livK], QPJ95_19530 [livK]) (relation type not given)
- Melibiose/Raffinose/Isomaltotriose is linked to the complex of QPJ95_22285 [msmX] group (ugpC, QPJ95_22285 [msmX], QPJ95_01945 [msmX], QPJ95_01950 [msmX]) + QPJ95_03800 [msmG] + QPJ95_03795 [msmF] + QPJ95_03790 [msmE] (relation type not given)
- Mannitol/D-Sorbitol is linked to the complex of ugpC group + QPJ95_19980 [smoG]/QPJ95_18965 [smoG] (relation type not given)
- Urea is linked to the complex of urtE + urtD + urtC + urtB + urtA (relation type not given)
- Sucrose/Maltose/alpha,alpha-Trehalose is linked to the complex of QPJ95_23570 [aglE] + QPJ95_22285 [msmX] group + QPJ95_23560 [aglG] + QPJ95_23565 [aglF] (relation type not given)
- Oligopeptide is linked to the complex of QPJ95_08490 [oppF] + QPJ95_08485 [oppC] + oppB + QPJ95_08475 [oppA] (relation type not given)
- Dipeptide/Heme/5-Aminolevulinate is linked to the complex of QPJ95_11475 [dppF] + QPJ95_11470 [dppD] + QPJ95_11465 [dppC] + QPJ95_11460 [dppB] + QPJ95_11450 [dppA] (relation type not given)
- alpha,alpha-Trehalose/Maltose is linked to the complex of QPJ95_19955 [malK] group (QPJ95_19955 [malK], QPJ95_01480 [malK], QPJ95_03810 [malK], QPJ95_18980 [malK]) + QPJ95_19970 [thuE] (relation type not given)
- Cellobiose is linked to QPJ95_22285 [msmX] group (relation type not given)
- alpha-1,5-L-Arabinobiose/alpha-1,5-L-Arabinotriose/alpha-1,5-L-Arabinotetraose is linked to QPJ95_22285 [msmX] group (relation type not given)
- Chitobiose is linked to QPJ95_22285 [msmX] group (relation type not given)
- Phospholipid is linked to the complex of QPJ95_15540 [mlaF] + QPJ95_15545 [mlaE] + QPJ95_09420 [mlaC] + mlaD (relation type not given)
- D-Glucose/D-Mannose is linked to the complex of QPJ95_22285 [msmX] group + QPJ95_22290 [gtsC]/QPJ95_14665 [gtsC] + QPJ95_22295 [gtsB]/QPJ95_14660 [gtsB] + QPJ95_22300 [gtsA]/QPJ95_14655 [gtsA] (relation type not given)
- Adenosine/Inosine/Uridine is linked to the complex of QPJ95_01475 [bmpA]/QPJ95_04570 [bmpA]/QPJ95_05395 [bmpA] + QPJ95_01460 [nupC]/QPJ95_04585 [nupC]/QPJ95_05390 [nupC] + QPJ95_01470 [nupA]/QPJ95_04575 [nupA]/QPJ95_05380 [nupA] + QPJ95_01465 [nupB]/QPJ95_04580 [nupB]/QPJ95_05385 [nupB] (relation type not given)
- Zinc cation is linked to the complex of QPJ95_23685 [znuC] + QPJ95_23690 [znuB] + QPJ95_23675 [znuA] (relation type not given)
- Zinc cation/Manganese/Fe2+ is linked to the complex of QPJ95_09025 [troB] + QPJ95_09035 [troD] + QPJ95_09030 [troC] + QPJ95_09020 [troA] (relation type not given)
- L-Arabinose is linked to QPJ95_02040 [araH] (relation type not given)
- D-Xylose is linked to the complex of QPJ95_03590 [xylG] + QPJ95_03595 [xylH] + xylF (relation type not given)
- AI-2/D-Ribose/D-Xylose is linked to the complex of QPJ95_01645 [rbsA]/QPJ95_02045 [rbsA] + QPJ95_22390 [rbsC]/QPJ95_01640 [rbsC]/QPJ95_02035 [rbsC] + QPJ95_22385 [rbsB]/QPJ95_01635 [rbsB] (relation type not given)
- D-Fructose is linked to QPJ95_22395 [frcA] (relation type not given)
- D-Rhamnose is linked to the complex of QPJ95_17965 [rhaT] + QPJ95_17975 [rhaQ] + QPJ95_17970 [rhaP] + rhaS (relation type not given)
- sn-Glycerol 3-phosphate is linked to the complex of ugpC + ugpE/QPJ95_16490 [ugpE] + QPJ95_16510 [ugpA] + QPJ95_16515 [ugpB] (relation type not given)
- Glycerol is linked to the complex of QPJ95_12255 [glpS] + QPJ95_12240 [glpQ] + QPJ95_12245 [glpP] + QPJ95_12260 [glpV] + QPJ95_12250 [glpT] (relation type not given)

Genes:
- QPJ95_03750: substrate-binding domain-containing protein [K05772]
- QPJ95_03760: ABC transporter permease [K05773]
- QPJ95_03755: ATP-binding cassette domain-containing protein [K06857; EC 7.3.2.6]
- QPJ95_14935: CmpA/NrtA family ABC transporter substrate-binding protein [K15576]
- QPJ95_14930: ABC transporter permease [K15577]
- QPJ95_14520: ABC transporter substrate-binding protein [K15598]
- QPJ95_14505: ABC transporter permease [K15599]
- QPJ95_14510: ABC transporter ATP-binding protein [K15600]
- modA (QPJ95_17175): molybdate ABC transporter substrate-binding protein [K02020]
- modB (QPJ95_17170): molybdate ABC transporter permease subunit [K02018]
- modC (QPJ95_17165): molybdenum ABC transporter ATP-binding protein [K02017; EC 7.3.2.5]
- QPJ95_01440: putative 2-aminoethylphosphonate ABC transporter substrate-binding protein [K02012]
- QPJ95_02605: substrate-binding domain-containing protein [K02012]
- QPJ95_09150: extracellular solute-binding protein [K02012]
- QPJ95_17670: ABC transporter substrate-binding protein [K02012]
- QPJ95_01430: putative 2-aminoethylphosphonate ABC transporter permease subunit [K02011]
- QPJ95_09145: iron ABC transporter permease [K02011]
- QPJ95_17675: iron ABC transporter permease [K02011]
- QPJ95_00220: ABC transporter ATP-binding protein [K02010; EC 7.2.2.7]
- QPJ95_01435: putative 2-aminoethylphosphonate ABC transporter ATP-binding protein [K02010; EC 7.2.2.7]
- QPJ95_17680: ABC transporter ATP-binding protein [K02010; EC 7.2.2.7]
- thiB (QPJ95_08410): thiamine ABC transporter substrate binding subunit [K02064]
- QPJ95_08415: thiamine/thiamine pyrophosphate ABC transporter permease ThiP [K02063]
- QPJ95_08420: ATP-binding cassette domain-containing protein [K02062; EC 7.6.2.15]
- QPJ95_06695: extracellular solute-binding protein [K11069]
- QPJ95_11220: extracellular solute-binding protein [K11069]
- QPJ95_18135: extracellular solute-binding protein [K11069]
- QPJ95_18170: spermidine/putrescine ABC transporter substrate-binding protein [K11069]
- QPJ95_19470: extracellular solute-binding protein [K11069]
- QPJ95_06680: ABC transporter permease [K11070]
- QPJ95_11210: ABC transporter permease [K11070]
- QPJ95_18125: ABC transporter permease [K11070]
- QPJ95_18160: ABC transporter permease [K11070]
- QPJ95_19465: ABC transporter permease [K11070]
- QPJ95_06685: ABC transporter permease [K11071]
- QPJ95_11205: ABC transporter permease [K11071]
- QPJ95_18130: ABC transporter permease [K11071]
- QPJ95_18165: ABC transporter permease [K11071]
- QPJ95_19460: ABC transporter permease [K11071]
- QPJ95_06690: ABC transporter ATP-binding protein [K11072; EC 7.6.2.11]
- QPJ95_11215: ABC transporter ATP-binding protein [K11072; EC 7.6.2.11]
- QPJ95_18175: ABC transporter ATP-binding protein [K11072; EC 7.6.2.11]
- QPJ95_19455: ABC transporter ATP-binding protein [K11072; EC 7.6.2.11]
- QPJ95_21485: extracellular solute-binding protein [K11073]
- QPJ95_07390: polyamine ABC transporter substrate-binding protein [K11073]
- QPJ95_07405: ABC transporter permease [K11074]
- QPJ95_07400: ABC transporter permease subunit [K11075]
- QPJ95_07395: ABC transporter ATP-binding protein [K11076; EC 7.6.2.16]
- QPJ95_18120: ABC transporter ATP-binding protein [K11076; EC 7.6.2.16]
- QPJ95_01050: ABC transporter substrate-binding protein [K02002]
- QPJ95_02205: ABC transporter substrate-binding protein [K02002]
- QPJ95_01040: ABC transporter permease subunit [K02001]
- QPJ95_02195: ABC transporter permease subunit [K02001]
- QPJ95_01045: ATP-binding cassette domain-containing protein [K02000; EC 7.6.2.9]
- QPJ95_02200: glycine betaine/L-proline ABC transporter ATP-binding protein [K02000; EC 7.6.2.9]
- QPJ95_19955: ABC transporter ATP-binding protein [K10111; EC 7.5.2.-]
- QPJ95_01480: ABC transporter ATP-binding protein [K10111; EC 7.5.2.-]
- QPJ95_03810: ABC transporter ATP-binding protein [K10111; EC 7.5.2.-]
- QPJ95_18980: ABC transporter ATP-binding protein [K10111; EC 7.5.2.-]
- QPJ95_22285: ABC transporter ATP-binding protein [K10112; EC 7.5.2.-]
- QPJ95_01945: ABC transporter ATP-binding protein [K10112; EC 7.5.2.-]
- QPJ95_01950: ABC transporter ATP-binding protein [K10112; EC 7.5.2.-]
- ugpC (QPJ95_02335): sn-glycerol-3-phosphate ABC transporter ATP-binding protein UgpC [K10112; EC 7.5.2.-]
- ugpC (QPJ95_02410): sn-glycerol-3-phosphate ABC transporter ATP-binding protein UgpC [K10112; EC 7.5.2.-]
- ugpC (QPJ95_03560): sn-glycerol-3-phosphate ABC transporter ATP-binding protein UgpC [K10112; EC 7.5.2.-]
- ugpC (QPJ95_14670): sn-glycerol-3-phosphate ABC transporter ATP-binding protein UgpC [K10112; EC 7.5.2.-]
- ugpC (QPJ95_14860): sn-glycerol-3-phosphate ABC transporter ATP-binding protein UgpC [K10112; EC 7.5.2.-]
- QPJ95_03790: ABC transporter substrate-binding protein [K10117]
- QPJ95_03795: sugar ABC transporter permease [K10118]
- QPJ95_03800: carbohydrate ABC transporter permease [K10119]
- QPJ95_19980: carbohydrate ABC transporter permease [K10229]
- QPJ95_18965: carbohydrate ABC transporter permease [K10229]
- QPJ95_23570: ABC transporter substrate-binding protein [K10232]
- QPJ95_23565: sugar ABC transporter permease [K10233]
- QPJ95_23560: carbohydrate ABC transporter permease [K10234]
- ugpC (QPJ95_23550): sn-glycerol-3-phosphate ABC transporter ATP-binding protein UgpC [K10235]
- QPJ95_19970: extracellular solute-binding protein [K10236]
- QPJ95_09420: ABC transporter substrate-binding protein [K07323]
- mlaD (QPJ95_22915): outer membrane lipid asymmetry maintenance protein MlaD [K02067]
- QPJ95_15545: ABC transporter permease [K02066]
- QPJ95_15540: ATP-binding cassette domain-containing protein [K02065]
- QPJ95_01475: BMP family protein [K07335]
- QPJ95_04570: BMP family ABC transporter substrate-binding protein [K07335]
- QPJ95_05395: BMP family ABC transporter substrate-binding protein [K07335]
- QPJ95_01465: ABC transporter permease [K23535]
- QPJ95_04580: ABC transporter permease [K23535]
- QPJ95_05385: ABC transporter permease [K23535]
- QPJ95_01460: ABC transporter permease [K23536]
- QPJ95_04585: ABC transporter permease [K23536]
- QPJ95_05390: ABC transporter permease [K23536]
- QPJ95_01470: ABC transporter ATP-binding protein [K23537]
- QPJ95_04575: ABC transporter ATP-binding protein [K23537]
- QPJ95_05380: ABC transporter ATP-binding protein [K23537]
- QPJ95_22300: ABC transporter substrate-binding protein [K17315]
- QPJ95_14655: ABC transporter substrate-binding protein [K17315]
- QPJ95_22295: sugar ABC transporter permease [K17316]
- QPJ95_14660: sugar ABC transporter permease [K17316]
- QPJ95_22290: carbohydrate ABC transporter permease [K17317]
- QPJ95_14665: carbohydrate ABC transporter permease [K17317]
- QPJ95_22385: sugar ABC transporter substrate-binding protein [K10439]
- QPJ95_01635: substrate-binding domain-containing protein [K10439]
- QPJ95_22390: ABC transporter permease [K10440]
- QPJ95_01640: ABC transporter permease [K10440]
- QPJ95_02035: ABC transporter permease [K10440]
- QPJ95_01645: sugar ABC transporter ATP-binding protein [K10441; EC 7.5.2.7]
- QPJ95_02045: sugar ABC transporter ATP-binding protein [K10441; EC 7.5.2.7]
- QPJ95_02040: ABC transporter permease [K10538]
- xylF (QPJ95_03600): D-xylose ABC transporter substrate-binding protein [K10543]
- QPJ95_03595: sugar ABC transporter permease [K10544]
- QPJ95_03590: ATP-binding cassette domain-containing protein [K10545; EC 7.5.2.10]
- QPJ95_22395: ATP-binding cassette domain-containing protein [K10554]
- rhaS (QPJ95_17960): rhamnose ABC transporter substrate-binding protein [K10559]
- QPJ95_17970: ABC transporter permease [K10560]
- QPJ95_17975: ABC transporter permease [K10561]
- QPJ95_17965: sugar ABC transporter ATP-binding protein [K10562; EC 7.5.2.-]
- QPJ95_12260: ABC transporter substrate-binding protein [K17321]
- QPJ95_12245: sugar ABC transporter permease [K17322]
- QPJ95_12240: carbohydrate ABC transporter permease [K17323]
- QPJ95_12255: ABC transporter ATP-binding protein [K17324]
- QPJ95_12250: ABC transporter ATP-binding protein [K17325]
- QPJ95_16515: extracellular solute-binding protein [K05813]
- QPJ95_16510: ABC transporter permease subunit [K05814]
- QPJ95_16490: carbohydrate ABC transporter permease [K05815]
- ugpE (QPJ95_16505): sn-glycerol-3-phosphate ABC transporter permease UgpE [K05815]
- ugpC (QPJ95_16500): sn-glycerol-3-phosphate ABC transporter ATP-binding protein UgpC [K05816; EC 7.6.2.10]
- QPJ95_08130: phosphate ABC transporter substrate-binding/OmpA family protein [K02040]
- QPJ95_19575: substrate-binding domain-containing protein [K02040]
- pstC (QPJ95_19580): phosphate ABC transporter permease subunit PstC [K02037]
- pstA (QPJ95_19585): phosphate ABC transporter permease PstA [K02038]
- pstB (QPJ95_19590): phosphate ABC transporter ATP-binding protein PstB [K02036; EC 7.3.2.1]
- phnD (QPJ95_03855): phosphate/phosphite/phosphonate ABC transporter substrate-binding protein [K02044]
- QPJ95_13765: phosphate/phosphite/phosphonate ABC transporter substrate-binding protein [K02044]
- phnE (QPJ95_03840): phosphonate ABC transporter, permease protein PhnE [K02042]
- phnE (QPJ95_03845): phosphonate ABC transporter, permease protein PhnE [K02042]
- phnE (QPJ95_13775): phosphonate ABC transporter, permease protein PhnE [K02042]
- phnC (QPJ95_03850): phosphonate ABC transporter ATP-binding protein [K02041; EC 7.3.2.2]
- QPJ95_13770: ATP-binding cassette domain-containing protein [K02041; EC 7.3.2.2]
- QPJ95_10445: amino acid ABC transporter substrate-binding protein [K09969]
- QPJ95_13415: amino acid ABC transporter substrate-binding protein [K09969]
- QPJ95_10450: ABC transporter permease subunit [K09970]
- QPJ95_13425: ABC transporter permease subunit [K09970]
- QPJ95_10455: amino acid ABC transporter permease [K09971]
- QPJ95_13430: amino acid ABC transporter permease [K09971]
- QPJ95_10460: amino acid ABC transporter ATP-binding protein [K09972; EC 7.4.2.1]
- QPJ95_13435: amino acid ABC transporter ATP-binding protein [K09972; EC 7.4.2.1]
- QPJ95_01805: transporter substrate-binding domain-containing protein [K02424]
- QPJ95_19865: ABC transporter substrate-binding protein [K01999]
- QPJ95_22865: substrate-binding protein [K01999]
- QPJ95_02730: ABC transporter substrate-binding protein [K01999]
- QPJ95_09130: ABC transporter substrate-binding protein [K01999]
- QPJ95_11540: ABC transporter substrate-binding protein [K01999]
- QPJ95_15785: ABC transporter substrate-binding protein [K01999]
- QPJ95_19530: ABC transporter substrate-binding protein [K01999]
- QPJ95_19860: branched-chain amino acid ABC transporter permease [K01997]
- QPJ95_22870: branched-chain amino acid ABC transporter permease [K01997]
- QPJ95_02735: branched-chain amino acid ABC transporter permease [K01997]
- QPJ95_09115: branched-chain amino acid ABC transporter permease [K01997]
- QPJ95_11515: branched-chain amino acid ABC transporter permease [K01997]
- QPJ95_19515: branched-chain amino acid ABC transporter permease [K01997]
- QPJ95_19855: branched-chain amino acid ABC transporter permease [K01998]
- QPJ95_02740: branched-chain amino acid ABC transporter permease [K01998]
- QPJ95_09125: branched-chain amino acid ABC transporter permease [K01998]
- QPJ95_11520: branched-chain amino acid ABC transporter permease [K01998]
- QPJ95_19510: branched-chain amino acid ABC transporter permease [K01998]
- QPJ95_19850: ABC transporter ATP-binding protein [K01995]
- QPJ95_22880: ABC transporter ATP-binding protein [K01995]
- QPJ95_02745: ABC transporter ATP-binding protein [K01995]
- QPJ95_09110: ABC transporter ATP-binding protein [K01995]
- QPJ95_11525: ABC transporter ATP-binding protein [K01995]
- QPJ95_19525: ABC transporter ATP-binding protein [K01995]
- QPJ95_19845: ABC transporter ATP-binding protein [K01996]
- QPJ95_22885: ABC transporter ATP-binding protein [K01996]
- QPJ95_02750: ABC transporter ATP-binding protein [K01996]
- QPJ95_09135: ABC transporter ATP-binding protein [K01996]
- QPJ95_11530: ABC transporter ATP-binding protein [K01996]
- QPJ95_19520: ABC transporter ATP-binding protein [K01996]
- urtA (QPJ95_04170): urea ABC transporter substrate-binding protein [K11959]
- urtB (QPJ95_04165): urea ABC transporter permease subunit UrtB [K11960]
- urtC (QPJ95_04160): urea ABC transporter permease subunit UrtC [K11961]
- urtD (QPJ95_04155): urea ABC transporter ATP-binding protein UrtD [K11962]
- urtE (QPJ95_04150): urea ABC transporter ATP-binding subunit UrtE [K11963]
- QPJ95_08475: peptide ABC transporter substrate-binding protein [K15580]
- oppB (QPJ95_08480): oligopeptide ABC transporter permease OppB [K15581]
- QPJ95_08485: ABC transporter permease subunit [K15582]
- QPJ95_08490: ABC transporter ATP-binding protein [K10823, K15583]
- QPJ95_11450: ABC transporter substrate-binding protein [K12368]
- QPJ95_11460: ABC transporter permease subunit [K12369]
- QPJ95_11465: ABC transporter permease subunit [K12370]
- QPJ95_11470: ABC transporter ATP-binding protein [K12371]
- QPJ95_11475: dipeptide ABC transporter ATP-binding protein [K12372]
- QPJ95_09925: extracellular solute-binding protein [K13893]
- QPJ95_09930: microcin C ABC transporter permease YejB [K13894]
- QPJ95_09935: ABC transporter permease [K13895]
- QPJ95_09940: ABC transporter ATP-binding protein [K13896]
- QPJ95_23675: zinc ABC transporter substrate-binding protein [K09815]
- QPJ95_23690: metal ABC transporter permease [K09816]
- QPJ95_23685: metal ABC transporter ATP-binding protein [K09817; EC 7.2.2.20]
- QPJ95_09020: zinc ABC transporter substrate-binding protein [K11707]
- QPJ95_09030: metal ABC transporter permease [K11708]
- QPJ95_09035: metal ABC transporter permease [K11709]
- QPJ95_09025: metal ABC transporter ATP-binding protein [K11710; EC 7.2.2.5]
- QPJ95_12635: capsule biosynthesis protein [K10107]
- QPJ95_12640: ATP-binding cassette domain-containing protein [K09689; EC 7.6.2.12]
- QPJ95_15440: ABC transporter permease [K09808]
- QPJ95_15445: ABC transporter ATP-binding protein [K09810; EC 7.6.2.-]
- ccmD (QPJ95_13135): heme exporter protein CcmD [K02196]
- QPJ95_13130: heme ABC transporter permease [K02195]
- ccmB (QPJ95_13125): heme exporter protein CcmB [K02194]
- ccmA (QPJ95_13120): heme ABC exporter ATP-binding protein CcmA [K02193; EC 7.6.2.5]
- lptF (QPJ95_21100): LPS export ABC transporter permease LptF [K07091]
- lptG (QPJ95_21105): LPS export ABC transporter permease LptG [K11720]
- lptB (QPJ95_08215): LPS export ABC transporter ATP-binding protein [K06861; EC 7.5.2.5]
- QPJ95_03885: ABC transporter permease subunit [K19341]
- QPJ95_03880: ABC transporter ATP-binding protein [K19340]
- QPJ95_04765: cell division protein FtsX [K09811]
- QPJ95_04770: ATP-binding cassette domain-containing protein [K09812]
- QPJ95_12820: ABC transporter ATP-binding protein [K11085; EC 7.5.2.6]
- QPJ95_13050: ABC transporter ATP-binding protein/permease [K24821]
- QPJ95_07995: ABC transporter ATP-binding protein [K18893]
- QPJ95_11410: ATP-binding cassette domain-containing protein [K12541]
- QPJ95_23600: type I secretion system permease/ATPase [K12536]
- QPJ95_09430: type I secretion system permease/ATPase [K12536]
